Organism: Aegilops tauschii
Source: MapMan bin assignment (PLAZA 5.0)

Genes assigned to this bin (1):
- AET2Gv20390300

MapMan bin: Cell wall organisation > hemicellulose > xyloglucan > modification and degradation > alpha-L-fucosidase (FXG)
Identifier: 21.2.1.2.7
Parent bin: Cell wall organisation > hemicellulose > xyloglucan > modification and degradation
